Pathway: Glycosylphosphatidylinositol (GPI)-anchor biosynthesis - Bombus fervidus (golden northern bumble bee)
KEGG pathway bfer00563
Organism: Bombus fervidus (golden northern bumble bee)
The steps and any description are KEGG's general ones. This genome's genes are matched to them by orthology.
Only part of this genome's gene assignments is listed here.
Class: Metabolism > Glycan biosynthesis and metabolism

Reactions:
- 1-Phosphatidyl-D-myo-inositol => (GlcNAc)1 (Ino-P)1. UDP-N-acetyl-D-glucosamine + 1-Phosphatidyl-D-myo-inositol <=> UDP + G00143 (R05916, EC 2.4.1.198). Catalysed by phosphatidylinositol N-acetylglucosaminyltransferase subunit A: Pig-a (139994826); phosphatidylinositol N-acetylglucosaminyltransferase subunit C: Pig-c (139993999).
- (GlcNAc)1 (Ino-P)1 => (GlcN)1 (Ino-P)1. G00143 + H2O <=> G00144 + Acetate (R05917, EC 3.5.1.89). Catalysed by N-acetylglucosaminylphosphatidylinositol deacetylase: Pig-l (139989465).
- (GlcN)1 (Ino(acyl)-P)1 (Man)2 <=> (GlcN)1 (Ino(acyl)-P)1 (Man)2 (EtN)1 (P)1. G13128 + Phosphatidylethanolamine <=> G00148 + 1,2-Diacyl-sn-glycerol (R12351, EC 2.7.-.-). Catalysed by GPI ethanolamine phosphate transferase 1: LOC139992179 (139992179).
- (GlcN)1 (Ino(acyl)-P)1 (Man)3 (EtN)1 (P)1 => (GlcN)1 (Ino(acyl)-P)1 (Man)3 (EtN)2 (P)2. Phosphatidylethanolamine + G00149 <=> 1,2-Diacyl-sn-glycerol + G13044 (R08107, EC 2.7.-.-). Catalysed by GPI ethanolamine phosphate transferase 2/3 subunit F: Pig-f (139990200).
- (GlcN)1 (Ino(acyl)-P)1 (Man)3 (EtN)2 (P)2 => (GlcN)1 (Ino(acyl)-P)1 (Man)3 (EtN)3 (P)3. Phosphatidylethanolamine + G13044 <=> 1,2-Diacyl-sn-glycerol + G13152 (R12702, EC 2.7.-.-). Catalysed by GPI ethanolamine phosphate transferase 2/3 subunit F: Pig-f.
- C22963 => C22964. C22963 + H2O <=> C22964 + Unsaturated fatty acid (R13394, EC 3.1.1.-). Catalysed by post-GPI attachment to proteins factor 3: Pgap3 (139995821).
- (GlcN)1 (Ino(acyl)-P)1 (Man)4 (EtN)1 (P)1 + Phosphatidylethanolamine => (GlcN)1 (Ino(acyl)-P)1 (Man)4 (EtN)2 (P)2. Phosphatidylethanolamine + G00140 <=> 1,2-Diacyl-sn-glycerol + G00141 (R05923, EC 2.7.-.-). Catalysed by GPI ethanolamine phosphate transferase 2/3 subunit F: Pig-f.
- (GlcN)1 (Ino(acyl)-P)1 (Man)4 (EtN)2 (P)2 + Phosphatidylethanolamine => (GlcN)1 (Ino(acyl)-P)1 (Man)4 (EtN)3 (P)3. Phosphatidylethanolamine + G00141 <=> 1,2-Diacyl-sn-glycerol + G00151 (R05924, EC 2.7.-.-). Catalysed by GPI ethanolamine phosphate transferase 2/3 subunit F: Pig-f.
- C22966 => C22967. C22966 + H2O <=> C22967 + Unsaturated fatty acid (R13395, EC 3.1.1.-). Catalysed by post-GPI attachment to proteins factor 3: Pgap3.

Other genes on the map:
- LOC139992065 (139992065): GPI-anchor transamidase subunit K [K05290]
- Pig-t (139989309): GPI-anchor transamidase subunit T [K05292]

Modules complete in this genome:
- GPI-anchor remodeling (M00983)
